Fatty acid degradation - Enoplosus armatus (old wife)
KEGG pathway earm00071
Organism: Enoplosus armatus (old wife) (Eukaryotes > Animals > Fishes > other Teleostei)
The steps and any description are KEGG's general ones. This genome's genes are matched to them by orthology.
Only part of this genome's gene assignments is listed here.
Class: Metabolism > Lipid metabolism

beta-Oxidation (module M00087, complete in this genome)
Step 1: Palmitoyl-CoA => trans-Hexadec-2-enoyl-CoA. Palmitoyl-CoA + FAD <=> trans-Hexadec-2-enoyl-CoA + FADH2 (R01279, EC 1.3.3.6, 1.3.8.7, 1.3.8.8, 1.3.8.9). Catalysed by acyl-CoA oxidase: acox1 (139293451), acox3 (139305743); acyl-CoA dehydrogenase: acadm (139296598); long-chain-acyl-CoA dehydrogenase: acadl (139306814); very long chain acyl-CoA dehydrogenase: acadvl (139305812).
Step 2: trans-Hexadec-2-enoyl-CoA <=> (S)-3-Hydroxyhexadecanoyl-CoA. (S)-3-Hydroxyhexadecanoyl-CoA <=> trans-Hexadec-2-enoyl-CoA + H2O (R04738, EC 4.2.1.17). Catalysed by enoyl-CoA hydratase: echs1 (139294097); enoyl-CoA hydratase / 3-hydroxyacyl-CoA dehydrogenase / 3,2-trans-enoyl-CoA isomerase: ehhadh (139292451); enoyl-CoA hydratase / long-chain 3-hydroxyacyl-CoA dehydrogenase: hadhab (139297347), hadhaa (139302654).
Step 3: (S)-3-Hydroxyhexadecanoyl-CoA <=> 3-Oxopalmitoyl-CoA. (S)-3-Hydroxyhexadecanoyl-CoA + NAD+ <=> 3-Oxopalmitoyl-CoA + NADH + H+ (R04737, EC 1.1.1.211, 1.1.1.35). Catalysed by 3-hydroxyacyl-CoA dehydrogenase: hadh (139296186); enoyl-CoA hydratase / 3-hydroxyacyl-CoA dehydrogenase / 3,2-trans-enoyl-CoA isomerase: ehhadh; enoyl-CoA hydratase / long-chain 3-hydroxyacyl-CoA dehydrogenase: hadhab, hadhaa.
Step 4: 3-Oxopalmitoyl-CoA <=> Tetradecanoyl-CoA + Acetyl-CoA. Tetradecanoyl-CoA + Acetyl-CoA <=> CoA + 3-Oxopalmitoyl-CoA (R03991, EC 2.3.1.16). Catalysed by acetyl-CoA acyltransferase 2: acaa2 (139284084); acetyl-CoA acyltransferase: hadhb (139302049); acetyl-CoA acyltransferase 1: acaa1 (139299791).
Step 5: Tetradecanoyl-CoA => trans-Tetradec-2-enoyl-CoA. Tetradecanoyl-CoA + FAD <=> trans-Tetradec-2-enoyl-CoA + FADH2 (R03990, EC 1.3.3.6, 1.3.8.7, 1.3.8.8, 1.3.8.9). Catalysed by acyl-CoA oxidase: acox1, acox3; acyl-CoA dehydrogenase: acadm; long-chain-acyl-CoA dehydrogenase: acadl; very long chain acyl-CoA dehydrogenase: acadvl.
Step 6: trans-Tetradec-2-enoyl-CoA <=> (S)-3-Hydroxytetradecanoyl-CoA. (S)-3-Hydroxytetradecanoyl-CoA <=> trans-Tetradec-2-enoyl-CoA + H2O (R04740, EC 4.2.1.17). Catalysed by enoyl-CoA hydratase: echs1; enoyl-CoA hydratase / 3-hydroxyacyl-CoA dehydrogenase / 3,2-trans-enoyl-CoA isomerase: ehhadh; enoyl-CoA hydratase / long-chain 3-hydroxyacyl-CoA dehydrogenase: hadhab, hadhaa.
Step 7: (S)-3-Hydroxytetradecanoyl-CoA <=> 3-Oxotetradecanoyl-CoA. (S)-3-Hydroxytetradecanoyl-CoA + NAD+ <=> 3-Oxotetradecanoyl-CoA + NADH (R04739, EC 1.1.1.211, 1.1.1.35). Catalysed by 3-hydroxyacyl-CoA dehydrogenase: hadh; enoyl-CoA hydratase / 3-hydroxyacyl-CoA dehydrogenase / 3,2-trans-enoyl-CoA isomerase: ehhadh; enoyl-CoA hydratase / long-chain 3-hydroxyacyl-CoA dehydrogenase: hadhab, hadhaa.
Step 8: 3-Oxotetradecanoyl-CoA <=> Lauroyl-CoA + Acetyl-CoA. Lauroyl-CoA + Acetyl-CoA <=> CoA + 3-Oxotetradecanoyl-CoA (R03858, EC 2.3.1.16). Catalysed by acetyl-CoA acyltransferase 2: acaa2; acetyl-CoA acyltransferase: hadhb; acetyl-CoA acyltransferase 1: acaa1.
Step 9: Lauroyl-CoA => 2-trans-Dodecenoyl-CoA. Lauroyl-CoA + FAD <=> 2-trans-Dodecenoyl-CoA + FADH2 (R03857, EC 1.3.3.6, 1.3.8.7, 1.3.8.8). Catalysed by acyl-CoA oxidase: acox1, acox3; acyl-CoA dehydrogenase: acadm; long-chain-acyl-CoA dehydrogenase: acadl.
Step 10: 2-trans-Dodecenoyl-CoA <=> (S)-3-Hydroxydodecanoyl-CoA. (S)-3-Hydroxydodecanoyl-CoA <=> 2-trans-Dodecenoyl-CoA + H2O (R04170, EC 4.2.1.17). Catalysed by enoyl-CoA hydratase: echs1; enoyl-CoA hydratase / 3-hydroxyacyl-CoA dehydrogenase / 3,2-trans-enoyl-CoA isomerase: ehhadh; enoyl-CoA hydratase / long-chain 3-hydroxyacyl-CoA dehydrogenase: hadhab, hadhaa.
Step 11: (S)-3-Hydroxydodecanoyl-CoA <=> 3-Oxododecanoyl-CoA. (S)-3-Hydroxydodecanoyl-CoA + NAD+ <=> 3-Oxododecanoyl-CoA + NADH + H+ (R04741, EC 1.1.1.211, 1.1.1.35). Catalysed by 3-hydroxyacyl-CoA dehydrogenase: hadh; enoyl-CoA hydratase / 3-hydroxyacyl-CoA dehydrogenase / 3,2-trans-enoyl-CoA isomerase: ehhadh; enoyl-CoA hydratase / long-chain 3-hydroxyacyl-CoA dehydrogenase: hadhab, hadhaa.
Step 12: 3-Oxododecanoyl-CoA <=> Decanoyl-CoA + Acetyl-CoA. Decanoyl-CoA + Acetyl-CoA <=> CoA + 3-Oxododecanoyl-CoA (R04742, EC 2.3.1.16). Catalysed by acetyl-CoA acyltransferase 2: acaa2; acetyl-CoA acyltransferase: hadhb; acetyl-CoA acyltransferase 1: acaa1.
Step 13: Decanoyl-CoA => trans-Dec-2-enoyl-CoA. Decanoyl-CoA + FAD <=> trans-Dec-2-enoyl-CoA + FADH2 (R04754, EC 1.3.3.6, 1.3.8.7, 1.3.8.8). Catalysed by acyl-CoA oxidase: acox1, acox3; acyl-CoA dehydrogenase: acadm; long-chain-acyl-CoA dehydrogenase: acadl.
Step 14: trans-Dec-2-enoyl-CoA <=> (S)-Hydroxydecanoyl-CoA. (S)-Hydroxydecanoyl-CoA <=> trans-Dec-2-enoyl-CoA + H2O (R04744, EC 4.2.1.17). Catalysed by enoyl-CoA hydratase: echs1; enoyl-CoA hydratase / 3-hydroxyacyl-CoA dehydrogenase / 3,2-trans-enoyl-CoA isomerase: ehhadh; enoyl-CoA hydratase / long-chain 3-hydroxyacyl-CoA dehydrogenase: hadhab, hadhaa.
Step 15: (S)-Hydroxydecanoyl-CoA <=> 3-Oxodecanoyl-CoA. (S)-Hydroxydecanoyl-CoA + NAD+ <=> 3-Oxodecanoyl-CoA + NADH + H+ (R04743, EC 1.1.1.211, 1.1.1.35). Catalysed by 3-hydroxyacyl-CoA dehydrogenase: hadh; enoyl-CoA hydratase / 3-hydroxyacyl-CoA dehydrogenase / 3,2-trans-enoyl-CoA isomerase: ehhadh; enoyl-CoA hydratase / long-chain 3-hydroxyacyl-CoA dehydrogenase: hadhab, hadhaa.
Step 16: 3-Oxodecanoyl-CoA <=> Octanoyl-CoA + Acetyl-CoA. Octanoyl-CoA + Acetyl-CoA <=> CoA + 3-Oxodecanoyl-CoA (R03778, EC 2.3.1.16). Catalysed by acetyl-CoA acyltransferase 2: acaa2; acetyl-CoA acyltransferase: hadhb; acetyl-CoA acyltransferase 1: acaa1.
Step 17: Octanoyl-CoA => trans-Oct-2-enoyl-CoA. Octanoyl-CoA + FAD <=> trans-Oct-2-enoyl-CoA + FADH2 (R03777, EC 1.3.3.6, 1.3.8.7, 1.3.8.8). Catalysed by acyl-CoA oxidase: acox1, acox3; acyl-CoA dehydrogenase: acadm; long-chain-acyl-CoA dehydrogenase: acadl.
Step 18: trans-Oct-2-enoyl-CoA <=> (S)-3-Hydroxyoctanoyl-CoA. (S)-3-Hydroxyoctanoyl-CoA <=> trans-Oct-2-enoyl-CoA + H2O (R04746, EC 4.2.1.17). Catalysed by enoyl-CoA hydratase: echs1; enoyl-CoA hydratase / 3-hydroxyacyl-CoA dehydrogenase / 3,2-trans-enoyl-CoA isomerase: ehhadh; enoyl-CoA hydratase / long-chain 3-hydroxyacyl-CoA dehydrogenase: hadhab, hadhaa.
Step 19: (S)-3-Hydroxyoctanoyl-CoA <=> 3-Oxooctanoyl-CoA. (S)-3-Hydroxyoctanoyl-CoA + NAD+ <=> 3-Oxooctanoyl-CoA + NADH + H+ (R04745, EC 1.1.1.211, 1.1.1.35). Catalysed by 3-hydroxyacyl-CoA dehydrogenase: hadh; enoyl-CoA hydratase / 3-hydroxyacyl-CoA dehydrogenase / 3,2-trans-enoyl-CoA isomerase: ehhadh; enoyl-CoA hydratase / long-chain 3-hydroxyacyl-CoA dehydrogenase: hadhab, hadhaa.
Step 20: 3-Oxooctanoyl-CoA <=> Hexanoyl-CoA + Acetyl-CoA. Hexanoyl-CoA + Acetyl-CoA <=> CoA + 3-Oxooctanoyl-CoA (R04747, EC 2.3.1.16). Catalysed by acetyl-CoA acyltransferase 2: acaa2; acetyl-CoA acyltransferase: hadhb; acetyl-CoA acyltransferase 1: acaa1.
Step 21: Hexanoyl-CoA => trans-Hex-2-enoyl-CoA. Hexanoyl-CoA + FAD <=> trans-Hex-2-enoyl-CoA + FADH2 (R04751, EC 1.3.3.6, 1.3.8.1, 1.3.8.5, 1.3.8.7, 1.3.8.8). Catalysed by acyl-CoA oxidase: acox1, acox3; butyryl-CoA dehydrogenase: acads (139301468); acyl-CoA dehydrogenase: acadm; long-chain-acyl-CoA dehydrogenase: acadl; short-chain 2-methylacyl-CoA dehydrogenase: acadsb (139303293).
Step 22: trans-Hex-2-enoyl-CoA <=> (S)-Hydroxyhexanoyl-CoA. (S)-Hydroxyhexanoyl-CoA <=> trans-Hex-2-enoyl-CoA + H2O (R04749, EC 4.2.1.17). Catalysed by enoyl-CoA hydratase: echs1; enoyl-CoA hydratase / 3-hydroxyacyl-CoA dehydrogenase / 3,2-trans-enoyl-CoA isomerase: ehhadh; enoyl-CoA hydratase / long-chain 3-hydroxyacyl-CoA dehydrogenase: hadhab, hadhaa.
Step 23: (S)-Hydroxyhexanoyl-CoA <=> 3-Oxohexanoyl-CoA. (S)-Hydroxyhexanoyl-CoA + NAD+ <=> 3-Oxohexanoyl-CoA + NADH + H+ (R04748, EC 1.1.1.211, 1.1.1.35). Catalysed by 3-hydroxyacyl-CoA dehydrogenase: hadh; enoyl-CoA hydratase / 3-hydroxyacyl-CoA dehydrogenase / 3,2-trans-enoyl-CoA isomerase: ehhadh; enoyl-CoA hydratase / long-chain 3-hydroxyacyl-CoA dehydrogenase: hadhab, hadhaa.
Step 24: 3-Oxohexanoyl-CoA <=> Butanoyl-CoA + Acetyl-CoA. Acetyl-CoA + Butanoyl-CoA <=> CoA + 3-Oxohexanoyl-CoA (R01177, EC 2.3.1.16, 2.3.1.9). Catalysed by acetyl-CoA C-acetyltransferase: acat1 (139294902), acat2 (139301983); acetyl-CoA acyltransferase 2: acaa2; acetyl-CoA acyltransferase: hadhb; acetyl-CoA acyltransferase 1: acaa1.
Step 25: Butanoyl-CoA => Crotonoyl-CoA. Butanoyl-CoA + FAD <=> FADH2 + Crotonoyl-CoA (R01175, EC 1.3.3.6, 1.3.8.1, 1.3.8.7). Catalysed by acyl-CoA oxidase: acox1, acox3; butyryl-CoA dehydrogenase: acads; acyl-CoA dehydrogenase: acadm; short-chain 2-methylacyl-CoA dehydrogenase: acadsb.
Step 26: Crotonoyl-CoA <=> (S)-3-Hydroxybutanoyl-CoA. (S)-3-Hydroxybutanoyl-CoA <=> Crotonoyl-CoA + H2O (R03026, EC 4.2.1.17). Catalysed by enoyl-CoA hydratase: echs1; enoyl-CoA hydratase / 3-hydroxyacyl-CoA dehydrogenase / 3,2-trans-enoyl-CoA isomerase: ehhadh; enoyl-CoA hydratase / long-chain 3-hydroxyacyl-CoA dehydrogenase: hadhab, hadhaa.
Step 27: (S)-3-Hydroxybutanoyl-CoA <=> Acetoacetyl-CoA. (S)-3-Hydroxybutanoyl-CoA + NAD+ <=> Acetoacetyl-CoA + NADH + H+ (R01975, EC 1.1.1.35). Catalysed by 3-hydroxyacyl-CoA dehydrogenase: hadh; enoyl-CoA hydratase / 3-hydroxyacyl-CoA dehydrogenase / 3,2-trans-enoyl-CoA isomerase: ehhadh.
Step 28: Acetoacetyl-CoA <=> Acetyl-CoA. 2 Acetyl-CoA <=> CoA + Acetoacetyl-CoA (R00238, EC 2.3.1.16, 2.3.1.9). Catalysed by acetyl-CoA C-acetyltransferase: acat1, acat2; acetyl-CoA acyltransferase 2: acaa2; acetyl-CoA acyltransferase: hadhb; acetyl-CoA acyltransferase 1: acaa1.

Further reactions
Hexadecanoic acid <=> Palmitoyl-CoA. ATP + Hexadecanoic acid + CoA <=> AMP + Palmitoyl-CoA + Diphosphate (R01280, EC 6.2.1.3). Catalysed by long-chain-fatty-acid---CoA ligase: acsl2 (139284054), acsl3a (139284902), acsl4a (139291126), 139291292, acsl6 (139295244), acsl3b (139296310), acsl1a (139303359), acsl5 (139303779); long-chain-fatty-acid---CoA ligase: 139283948, acsbg1 (139286621), acsbg2 (139287441).
L-Palmitoylcarnitine => Palmitoyl-CoA. Palmitoyl-CoA + L-Carnitine <=> CoA + L-Palmitoylcarnitine (R01923, EC 2.3.1.21). Catalysed by carnitine O-palmitoyltransferase 1, liver isoform: cpt1b (139286583), cpt1ab (139287004), cpt1a2b (139300210), 139303151; carnitine O-palmitoyltransferase 2: cpt2 (139287942).
Glutaryl-CoA => Crotonoyl-CoA. Glutaryl-CoA + FAD <=> FADH2 + Crotonoyl-CoA + CO2 (R02487, EC 1.3.8.6). Catalysed by glutaryl-CoA dehydrogenase: gcdha (139297665), gcdhb (139299866).
cis,cis-3,6-Dodecadienoyl-CoA <=> trans,cis-Lauro-2,6-dienoyl-CoA (R04756, EC 5.3.3.8). Catalysed by enoyl-CoA hydratase / 3-hydroxyacyl-CoA dehydrogenase / 3,2-trans-enoyl-CoA isomerase: ehhadh.
Aldehyde <=> Fatty acid. Aldehyde + NAD+ + H2O <=> Fatty acid + NADH + H+ (R00631, EC 1.2.1.3). Catalysed by aldehyde dehydrogenase (NAD+): 139284933, 139284942, 139289772, aldh3a2b (139295058), aldh16a1 (139300359); aldehyde dehydrogenase family 9 member A1: aldh9a1a.1 (139287485), aldh9a1b (139296519); aldehyde dehydrogenase family 7 member A1: aldh7a1 (139287807).
Fatty acid => omega-Hydroxy fatty acid. Fatty acid + Oxygen + [Reduced NADPH---hemoprotein reductase] <=> omega-Hydroxy fatty acid + [Oxidized NADPH---hemoprotein reductase] + H2O (R01348, EC 1.14.14.80). Catalysed by long-chain fatty acid omega-monooxygenase: cyp2u1 (139296276).

Modules complete in this genome
beta-Oxidation, acyl-CoA synthesis (M00086)
beta-Oxidation (M00087)
